Organism: Aquimarina AD10, genome GCF_003443715.1 (Bacteroidota); 6 of 7 orthologous groups of one pathway present.

- SsuD, Pyrimidine monooxygenase RutA (COG2141; EC 1.14.99.46): D1816_RS03940 (WP_118501254.1, 324 aa)
  (1) uracil + FMNH2 + NADH + O2 = (Z)-3-ureidoacrylate + FMN + NAD(+) + H2O + H(+). (2) thymine + FMNH2 + NADH + O2 = (Z)-2-methylureidoacrylate + FMN + NAD(+) + H2O + H(+)
- PncA, Ureidoacrylate amidohydrolase (COG1335; EC 3.5.1.110): D1816_RS07115 (WP_118501847.1, 242 aa), D1816_RS07475 (WP_118501946.1, 185 aa), D1816_RS07885 (WP_118502067.1, 193 aa)
  (1) (Z)-3-ureidoacrylate + H2O + H(+) = (Z)-3-aminoacrylate + NH4(+) + CO2. (2) (Z)-2-methylureidoacrylate + H2O + H(+) = (Z)-2-methylaminoacrylate + NH4(+) + CO2
- RidA, Enamine deaminase RidA (COG0251; EC 3.5.99.10): D1816_RS04995 (WP_118501418.1, 120 aa), D1816_RS06680 (WP_066308854.1, 126 aa), D1816_RS06785 (WP_118506222.1, 129 aa), D1816_RS10470 (WP_118502721.1, 147 aa), D1816_RS11985 (WP_118503126.1, 131 aa), D1816_RS20220 (WP_066308391.1, 138 aa)
  (1) 2-iminobutanoate + H2O = 2-oxobutanoate + NH4(+). (2) 2-iminopropanoate + H2O = pyruvate + NH4(+)
- NfnB, Malonic semialdehyde reductase (COG0778; EC 1.1.1.298): D1816_RS01880 (WP_118500956.1, 243 aa), D1816_RS03920 (WP_118501250.1, 224 aa), D1816_RS06980 (WP_066317875.1, 209 aa), D1816_RS12175 (WP_118503172.1, 193 aa), D1816_RS15005 (WP_118503868.1, 280 aa), D1816_RS20710 (WP_118505387.1, 209 aa), D1816_RS22885 (WP_118505858.1, 220 aa)
  3-hydroxypropanoate + NADP(+) = 3-oxopropanoate + NADPH + H(+)
- YdfG, 3-hydroxy acid dehydrogenase (COG4221; 1.1.1.298;EC 1.1.1.381): D1816_RS15780 (WP_118504053.1, 250 aa), D1816_RS20275 (WP_118505299.1, 250 aa), D1816_RS20685 (WP_066308207.1, 250 aa), D1816_RS20955 (WP_118505460.1, 287 aa)
  3-hydroxypropanoate + NADP(+) = 3-oxopropanoate + NADPH + H(+); L-allo-threonine + NADP(+) = aminoacetone + CO2 + NADPH
- RutF, NADH-flavin reductase (COG1853; EC 1.5.1.42): D1816_RS10530 (WP_118502739.1, 214 aa), D1816_RS18240 (WP_118504710.1, 291 aa)
  FMNH2 + NAD(+) = FMN + NADH + 2 H(+)
Not found in this genome: UraA (COG2233)

Pathway or system: Pyrimidine degradation.
